# Nonribosomal peptide structures - Actinomadura parvosata subsp. kistnae
KEGG pathway noa01054
Organism: Actinomadura parvosata subsp. kistnae (Prokaryotes > Bacteria > Actinomycetota > Nonomuraea)
Genes are placed on KEGG's reference pathway by orthology. The organism may not use every step.
Only part of this genome's gene assignments is listed here.
Class: Metabolism > Metabolism of terpenoids and polyketides

## Genes
* BKM31_41240: aspartate racemase [K01779; EC 5.1.1.13]
* BKM31_55775: aspartate/glutamate racemase [K01779; EC 5.1.1.13]
